Organism: Arabidopsis thaliana
Source: MapMan bin assignment (MapMan store resource 532)

Genes assigned to this bin (2):
- CDKC2 (cyclin dependent kinase group C2)
- CDKC;1 (cyclin-dependent kinase C;1)

MapMan bin: RNA biosynthesis > RNA polymerase II-dependent transcription > RNA polymerase-II phosphorylation/dephosphorylation > CTDK-I protein kinase complex > catalytic component CDKC-1/CTK1
Identifier: 15.3.2.1.1
Parent bin: RNA biosynthesis > RNA polymerase II-dependent transcription > RNA polymerase-II phosphorylation/dephosphorylation > CTDK-I protein kinase complex
